Organism: Marinobacter gudaonensis. Proteins placed by automatic annotation (unreviewed entries).

Sub-pathway: protein N(6)-(lipoyl)lysine from octanoyl-[acyl-carrier-protein]
Step 1 of 2: lipoyl(octanoyl) transferase (EC 2.3.1.181). Genes: lipB (SAMN04488073_2899, A0A1I6HQ17)
  octanoyl-[ACP] + L-lysyl-[protein] = N(6)-octanoyl-L-lysyl-[protein] + holo-[ACP] + H(+) [RHEA:17665]
Step 2 of 2: lipoyl synthase (EC 2.8.1.8). Genes: lipA (SAMN04488073_2871, A0A1I6HPG6)
  [[Fe-S] cluster scaffold protein carrying a second [4Fe-4S](2+) cluster] + N(6)-octanoyl-L-lysyl-[protein] + 2 oxidized [2Fe-2S]-[ferredoxin] + 2 S-adenosyl-L-methionine + 4 H(+) = [[Fe-S] cluster scaffold protein] + N(6)-[(R)-dihydrolipoyl]-L-lysyl-[protein] + 4 Fe(3+) + 2 hydrogen sulfide + 2 5'-deoxyadenosine + 2 L-methionine + 2 reduced [2Fe-2S]-[ferredoxin] [RHEA:16585]

Pathway: protein lipoylation via endogenous pathway (protein modification) in Marinobacter gudaonensis.
